Protein modification > cysteine disulfide formation > endoplasmic reticulum > protein disulfide isomerase (PDI-A)
Actinidia chinensis, MapMan bin assignment (PLAZA 5.0)

Identifier: 18.12.1.5
Parent bin: Protein modification > cysteine disulfide formation > endoplasmic reticulum

Genes assigned to this bin (2):
- Actinidia07116
- Actinidia03745
